Arginine and proline metabolism - Spiroplasma sabaudiense
KEGG pathway ssab00330
Organism: Spiroplasma sabaudiense (Prokaryotes > Bacteria > Mycoplasmatota > Spiroplasma)
The steps and any description are KEGG's general ones. This genome's genes are matched to them by orthology.
Only part of this genome's gene assignments is listed here.
Class: Metabolism > Amino acid metabolism

[Reactions]
* (S)-1-Pyrroline-5-carboxylate <=> L-Proline. L-Proline + NADP+ <=> (S)-1-Pyrroline-5-carboxylate + NADPH + H+ (R01251, EC 1.5.1.2). Catalysed by pyrroline-5-carboxylate reductase: SSABA_v1c07660.
* (S)-1-Pyrroline-5-carboxylate <=> L-Proline. L-Proline + NAD+ <=> (S)-1-Pyrroline-5-carboxylate + NADH + H+ (R01248, EC 1.5.1.2). Catalysed by pyrroline-5-carboxylate reductase: SSABA_v1c07660.
* L-1-Pyrroline-3-hydroxy-5-carboxylate => Hydroxyproline. Hydroxyproline + NAD+ <=> L-1-Pyrroline-3-hydroxy-5-carboxylate + NADH + H+ (R03291, EC 1.5.1.2). Catalysed by pyrroline-5-carboxylate reductase: SSABA_v1c07660.
* L-1-Pyrroline-3-hydroxy-5-carboxylate => Hydroxyproline. Hydroxyproline + NADP+ <=> L-1-Pyrroline-3-hydroxy-5-carboxylate + NADPH + H+ (R03293, EC 1.5.1.2). Catalysed by pyrroline-5-carboxylate reductase: SSABA_v1c07660.
